A KEGG organism pathway
Organism: Dehalogenimonas sp. WBC-2 (Prokaryotes > Bacteria > Chloroflexota > Dehalogenimonas)
Projected from a reference pathway through KEGG orthologs, so not all of it need apply to this organism.

[Reactions]
L-Lysine <=> D-Lysine (R00460, EC 5.1.1.10). Catalysed by amino-acid racemase: DGWBC_0244.
L-Lysine <=> (3S)-3,6-Diaminohexanoate (R00461, EC 5.4.3.2). Catalysed by lysine 2,3-aminomutase: DGWBC_0682.

Name of this pathway: Lysine degradation - Dehalogenimonas sp. WBC-2
KEGG pathway dew00310
Class: Metabolism > Amino acid metabolism
